EMBL GEMs Shewanella sediminis HAW EB3: Lipopolysaccharide Biosynthesis / Recycling
Organism: Shewanella sediminis HAW EB3
60 reactions and 41 genes.
The model file names no subsystems; reactions are grouped by the subsystem or pathway that their identifiers have in BiGG, VMH, KEGG or MetaCyc, so a group may be only a fragment of its pathway.

reaction | equation | compartment | EC | gene rule | PMID
K2L4Aabctex: KDO(2)-lipid IV A transport via ABC system (periplasm to extracellular) | ATP [cytosol] + H2O [cytosol] + KDO(2)-lipid IV(A) [periplasm] -> ADP [cytosol] + H+ [cytosol] + Phosphate [cytosol] + KDO(2)-lipid IV(A) [extracellular space] | several | - | WP_012141075.1 and WP_012141076.1 and WP_012141077.1 and WP_012141362.1 and WP_012141363.1 | -
KDOPS: 3-deoxy -D-manno-octulosonic -acid 8-phosphate synthase | D-Arabinose 5-phosphate + H2O + Phosphoenolpyruvate -> 3-Deoxy-D-manno-octulosonate 8-phosphate + Phosphate | cytosol | 2.5.1.55 | WP_012143784.1 | -
KDOPP: 3-deoxy-manno-octulosonate-8-phosphatase | H2O + 3-Deoxy-D-manno-octulosonate 8-phosphate -> 3-Deoxy-D-manno-2-octulosonate + Phosphate | cytosol | 3.1.3.45 | WP_012141078.1 | -
KDOCT2: 3-deoxy-manno-octulosonate cytidylyltransferase | CTP + 3-Deoxy-D-manno-2-octulosonate -> CMP-3-deoxy-D-manno-octulosonate + Diphosphate | cytosol | 2.7.7.38 | WP_012142768.1 | -
MOAT: 3-deoxy-D-manno-octulosonic acid transferase | CMP-3-deoxy-D-manno-octulosonate + 2,3,2'3'-Tetrakis(beta-hydroxymyristoyl)-D-glucosaminyl-1,6-beta-D-glucosamine 1,4'-bisphosphate -> CMP + H+ + KDO-lipid IV(A) | cytosol | 2.4.99.12 | WP_012004243.1 | -
MOAT2: 3-deoxy-D-manno-octulosonic acid transferase | CMP-3-deoxy-D-manno-octulosonate + KDO-lipid IV(A) -> CMP + H+ + KDO(2)-lipid IV(A) | cytosol | 2.4.99.13 | WP_012004243.1 | -
EDTXS1: Endotoxin Synthesis (lauroyl transferase) | Dodecanoyl-ACP (n-C12:0ACP) + KDO(2)-lipid IV(A) -> Acyl carrier protein + KDO(2)-lipid IV(A) with laurate | cytosol | 2.3.1.241 | WP_012144147.1 | -
UAGAAT: UDP-N-acetylglucosamine acyltransferase | (R)-3-Hydroxytetradecanoyl-[acyl-carrier protein] + UDP-N-acetyl-D-glucosamine <-> Acyl carrier protein + UDP-3-O-(3-hydroxytetradecanoyl)-N-acetylglucosamine | cytosol | 2.3.1.129 | WP_012143483.1 or (WP_011496723.1 and WP_012143483.1) | -
UHGADA: UDP-3-O-acetylglucosamine deacetylase | H2O + UDP-3-O-(3-hydroxytetradecanoyl)-N-acetylglucosamine -> Acetate + UDP-3-O-(3-hydroxytetradecanoyl)-D-glucosamine | cytosol | 3.5.1.108 | WP_012140765.1 | -
U23GAAT: UDP-3-O-(3-hydroxymyristoyl)glucosamine acyltransferase | (R)-3-Hydroxytetradecanoyl-[acyl-carrier protein] + UDP-3-O-(3-hydroxytetradecanoyl)-D-glucosamine -> Acyl carrier protein + H+ + UDP-2,3-bis(3-hydroxytetradecanoyl)glucosamine | cytosol | 2.3.1.191 | WP_012143485.1 | -
LPADSS: Lipid A disaccaride synthase | 2,3-Bis(3-hydroxytetradecanoyl)-beta-D-glucosaminyl 1-phosphate + UDP-2,3-bis(3-hydroxytetradecanoyl)glucosamine -> H+ + Lipid A Disaccharide + UDP | cytosol | 2.4.1.182 | WP_012143482.1 | -
TDSK: Tetraacyldisaccharide 4'kinase | ATP + Lipid A Disaccharide -> ADP + H+ + 2,3,2'3'-Tetrakis(beta-hydroxymyristoyl)-D-glucosaminyl-1,6-beta-D-glucosamine 1,4'-bisphosphate | cytosol | 2.7.1.130 | WP_012143162.1 | -
USHD: UDP-sugar hydrolase | H2O + UDP-2,3-bis(3-hydroxytetradecanoyl)glucosamine -> 2 H+ + 2,3-Bis(3-hydroxytetradecanoyl)-beta-D-glucosaminyl 1-phosphate + UMP | cytosol | 3.6.1.54 | WP_012141883.1 or WP_012143007.1 | -
EDTXS2: Endotoxin Synthesis (myristoyl transferase) | KDO(2)-lipid IV(A) with laurate + Myristoyl-ACP (n-C14:0ACP) -> Acyl carrier protein + KDO(2)-lipid (A) | cytosol | 2.3.1.243 | WP_012142934.1 | -
HEPT1: Heptosyltransferase I (LPS core synthesis) | ADP-L-glycero-D-manno-heptose + KDO(2)-lipid (A) -> ADP + H+ + Heptosyl-kdo2-lipidA | cytosol | 2.4 | - | -
HEPT2: Heptosyltransferase II (LPS core synthesis) | ADP-L-glycero-D-manno-heptose + Heptosyl-kdo2-lipidA -> ADP + H+ + Heptosyl-heptosyl-kdo2-lipidA | cytosol | 2 | WP_012004248.1 | -
HEPK1: LPS heptose kinase I (LPS core synthesis) | ATP + Heptosyl-heptosyl-kdo2-lipidA -> ADP + H+ + Phospho-heptosyl-heptosyl-kdo2-lipidA | cytosol | - | - | -
HEPT3: Heptosyltransferase III (LPS core synthesis) | ADP-L-glycero-D-manno-heptose + Phospho-heptosyl-heptosyl-kdo2-lipidA -> ADP + H+ + Heptosyl-phospho-heptosyl-heptosyl-kdo2-lipidA | cytosol | - | - | -
HEPK2: LPS heptose kinase II (LPS core synthesis) | ATP + Heptosyl-phospho-heptosyl-heptosyl-kdo2-lipidA -> ADP + H+ + Phospho-heptosyl-phospho-heptosyl-heptosyl-kdo2-lipidA | cytosol | - | - | -
MOAT3C: 3-deoxy-D-manno-octulosonic acid transferase III (LPS core biosynthesis) | CMP-3-deoxy-D-manno-octulosonate + Phospho-heptosyl-phospho-heptosyl-heptosyl-kdo2-lipidA -> CMP + H+ + Kdo-phospho-heptosyl-phospho-heptosyl-heptosyl-kdo2-lipidA | cytosol | - | - | -
RHAT1: Rhamnosyltransferase I (LPS core biosynthesis) | DTDP-L-rhamnose + Kdo-phospho-heptosyl-phospho-heptosyl-heptosyl-kdo2-lipidA -> DTDP + H+ + Inner core oligosaccharide lipid A (E coli) | cytosol | - | - | -
GLCTR1: Glucosyltransferase I (LPS core synthesis) | Inner core oligosaccharide lipid A (E coli) + UDPglucose -> Glucosyl-inner core oligosaccharide lipid A + H+ + UDP | cytosol | - | - | -
GALT1: Galactosyltransferase I (LPS core synthesis) | Glucosyl-inner core oligosaccharide lipid A + UDPglucose -> Galactosyl-glucosyl-inner core oligosaccharide lipid A + H+ + UDP | cytosol | - | - | -
GLCTR2: Glucosyltransferase II (LPS core synthesis) | Galactosyl-glucosyl-inner core oligosaccharide lipid A + UDPglucose -> Glucosyl-galactosyl-glucosyl-inner core oligosaccharide lipid A + H+ + UDP | cytosol | - | - | -
GLCTR3: Glucosyltransferase III (LPS core synthesis) | Glucosyl-galactosyl-glucosyl-inner core oligosaccharide lipid A + UDPglucose -> Glucosyl-glucosyl-galactosyl-glucosyl-inner core oligosaccharide lipid A + H+ + UDP | cytosol | - | - | -
HEPT4: Heptosyltransferase IV (LPS core synthesis) | ADP-L-glycero-D-manno-heptose + Glucosyl-glucosyl-galactosyl-glucosyl-inner core oligosaccharide lipid A -> ADP + Core oligosaccharide lipid A + H+ | cytosol | 2.4.1.56 | - | -
COLIPAabcpp: Core oligosaccharide lipid A transport via ABC system (periplasm) | ATP [cytosol] + Core oligosaccharide lipid A [cytosol] + H2O [cytosol] -> ADP [cytosol] + H+ [cytosol] + Phosphate [cytosol] + Core oligosaccharide lipid A [periplasm] | several | - | WP_012143163.1 | -
COLIPAabctex: Core oligosaccharide lipid A transport via ABC system (periplasm to extracellular) | ATP [cytosol] + H2O [cytosol] + Core oligosaccharide lipid A [periplasm] -> ADP [cytosol] + H+ [cytosol] + Phosphate [cytosol] + Core oligosaccharide lipid A [extracellular space] | several | - | WP_012141075.1 and WP_012141076.1 and WP_012141077.1 and WP_012141362.1 and WP_012141363.1 | -
LA4NTpp: 4-amino-4-deoxy-L-arabinotransferase (LPS lipid A modification, periplasmic face of membrane)) | Core oligosaccharide lipid A + Undecaprenyl phosphate-4-amino-4-deoxy-L-arabinose -> 4-Amino-4-deoxy-L-arabinose modified core oligosaccharide lipid A + Undecaprenyl phosphate | periplasm | - | WP_012141269.1 | -
ACOLIPAabctex: Arabinose modified core oligosaccharide lipid A transport via ABC system (periplasm to extracellular) | ATP [cytosol] + H2O [cytosol] + 4-Amino-4-deoxy-L-arabinose modified core oligosaccharide lipid A [periplasm] -> ADP [cytosol] + H+ [cytosol] + Phosphate [cytosol] + 4-Amino-4-deoxy-L-arabinose modified core oligosaccharide lipid A [extracellular space] | several | - | WP_012141075.1 and WP_012141076.1 and WP_012141077.1 and WP_012141362.1 and WP_012141363.1 | -
UDCPPtppi: Undecaprenyl phosphate transport (cytoplasm to periplasm) | Undecaprenyl phosphate [periplasm] -> Undecaprenyl phosphate [cytosol] | several | - | - | -
UPLA4FNT: Undecaprenyl phosphate-L-Ara4FN transferase | Undecaprenyl phosphate + Uridine 5''-diphospho-{beta}-4-deoxy-4-formamido-L-arabinose -> Undecaprenyl phosphate-4-amino-4-formyl-L-arabinose + UDP | cytosol | - | WP_012141061.1 or WP_012141272.1 | -
UPLA4FNF: Undecaprenyl phosphate-L-Ara4FN formylase | H2O + Undecaprenyl phosphate-4-amino-4-formyl-L-arabinose -> Formate + Undecaprenyl phosphate-4-amino-4-deoxy-L-arabinose | cytosol | - | WP_012141270.1 | -
ULA4Ntppi: Transport (cytoplasm to periplasm) | Undecaprenyl phosphate-4-amino-4-deoxy-L-arabinose [cytosol] -> Undecaprenyl phosphate-4-amino-4-deoxy-L-arabinose [periplasm] | several | - | WP_012141267.1 or (WP_012141267.1 and WP_012141268.1) | -
O16A4Lpp: O16 anitgen (x4) ligase (periplasm) | Core oligosaccharide lipid A + (O16 antigen)x4 undecaprenyl diphosphate -> H+ + (O16 antigen)x4 core oligosaccharide lipid A + Undecaprenyl diphosphate | periplasm | - | - | -
O16A4COLIPAabctex: O16 antigen (x4) core oligosaccharide lipid A transport via ABC system (periplasm to extracellular) | ATP [cytosol] + H2O [cytosol] + (O16 antigen)x4 core oligosaccharide lipid A [periplasm] -> ADP [cytosol] + H+ [cytosol] + Phosphate [cytosol] + (O16 antigen)x4 core oligosaccharide lipid A [extracellular space] | several | - | WP_012141075.1 and WP_012141076.1 and WP_012141077.1 and WP_012141362.1 and WP_012141363.1 | -
LIPAabcpp: Lipid A transport via ABC system (periplasm) | ATP [cytosol] + H2O [cytosol] + KDO(2)-lipid (A) [cytosol] -> ADP [cytosol] + H+ [cytosol] + Phosphate [cytosol] + KDO(2)-lipid (A) [periplasm] | several | - | WP_012143163.1 or WP_012144032.1 | -
LIPAabctex: Lipid A transport via ABC system (periplasm to extracellular) | ATP [cytosol] + H2O [cytosol] + KDO(2)-lipid (A) [periplasm] -> ADP [cytosol] + H+ [cytosol] + Phosphate [cytosol] + KDO(2)-lipid (A) [extracellular space] | several | - | WP_012141075.1 and WP_012141076.1 and WP_012141077.1 and WP_012141362.1 and WP_012141363.1 | -
PETNT161pp: Phosphoethanolamine transferase (c-C16:1) | KDO(2)-lipid (A) + Phosphatidylethanolamine (dihexadec-9enoyl, n-C16:1) -> 1,2-Diacyl-sn-glycerol (dihexadec-9-enoyl, n-C16:1) + Phosphoethanolamine KDO(2)-lipid (A) | periplasm | - | WP_012143598.1 | -
ENLIPAabctex: Phosphoethanolamine lipid A transport via ABC system (periplasm to extracellular) | ATP [cytosol] + H2O [cytosol] + Phosphoethanolamine KDO(2)-lipid (A) [periplasm] -> ADP [cytosol] + H+ [cytosol] + Phosphate [cytosol] + Phosphoethanolamine KDO(2)-lipid (A) [extracellular space] | several | - | WP_012141075.1 and WP_012141076.1 and WP_012141077.1 and WP_012141362.1 and WP_012141363.1 | -
EDTXS3: Endotoxin Synthesis (palmitoleoyl ACP) | Cis-hexadec-9-enoyl-[acyl-carrier protein] (n-C16:1) + KDO(2)-lipid IV(A) -> Acyl carrier protein + KDO(2)-lipid IV(A) with palmitoleoyl | cytosol | - | WP_012144147.1 | -
EDTXS4: Endotoxin Synthesis (myristoyl transferase) | KDO(2)-lipid IV(A) with palmitoleoyl + Myristoyl-ACP (n-C14:0ACP) -> Acyl carrier protein + Cold adapted KDO(2)-lipid (A) | cytosol | - | WP_012142934.1 | -
LIPACabcpp: Lipid (cold) A transport via ABC system (periplasm) | ATP [cytosol] + H2O [cytosol] + Cold adapted KDO(2)-lipid (A) [cytosol] -> ADP [cytosol] + H+ [cytosol] + Phosphate [cytosol] + Cold adapted KDO(2)-lipid (A) [periplasm] | several | - | WP_012143163.1 | -
CLIPAabctex: Cold lipid A transport via ABC system (periplasm to extracellular) | ATP [cytosol] + H2O [cytosol] + Cold adapted KDO(2)-lipid (A) [periplasm] -> ADP [cytosol] + H+ [cytosol] + Phosphate [cytosol] + Cold adapted KDO(2)-lipid (A) [extracellular space] | several | - | WP_012141075.1 and WP_012141076.1 and WP_012141077.1 and WP_012141362.1 and WP_012141363.1 | -
O16AT: Rhamanosyl-N-acetylglucosamyl-undecaprenyl diphosphate O-acetyltransferase (LPS O16 antigen biosynthesis) | Acetyl-CoA + Rhamanosyl-N-acetylglucosamyl-undecaprenyl diphosphate -> O-acetyl-rhamanosyl-N-acetylglucosamyl-undecaprenyl diphosphate + CoA | cytosol | - | WP_012141786.1 | -
O16GLCT1: Glucosyltransferase I (LPS O16 antigen biosynthesis) | O-acetyl-rhamanosyl-N-acetylglucosamyl-undecaprenyl diphosphate + UDPglucose -> Glucosyl-O-acetyl-rhamanosyl-N-acetylglucosamyl-undecaprenyl diphosphate + H+ + UDP | cytosol | - | - | -
O16GALFT: Galactofuranosyltransferase (LPS O16 antigen biosynthesis) | Glucosyl-O-acetyl-rhamanosyl-N-acetylglucosamyl-undecaprenyl diphosphate + UDP-D-galacto-1,4-furanose -> Galactofuranosyl-glucosyl-O-acetyl-rhamanosyl-N-acetylglucosamyl-undecaprenyl diphosphate + H+ + UDP | cytosol | - | - | -
O16GLCT2: Glucosyltransferase II (LPS O16 antigen biosynthesis) | Galactofuranosyl-glucosyl-O-acetyl-rhamanosyl-N-acetylglucosamyl-undecaprenyl diphosphate + UDPglucose -> H+ + O16 antigen undecaprenyl diphosphate + UDP | cytosol | - | - | -
O16AUNDtpp: O16 antigen (flippase, cytoplasm to periplasm) | O16 antigen undecaprenyl diphosphate [cytosol] -> O16 antigen undecaprenyl diphosphate [periplasm] | several | - | - | -
O16AP1pp: O16 antigen polymerase (periplasm) | 2 O16 antigen undecaprenyl diphosphate -> H+ + (O16 antigen)x2 undecaprenyl diphosphate + Undecaprenyl diphosphate | periplasm | - | - | -
O16AP2pp: O16 antigen polymerase (periplasm) | (O16 antigen)x2 undecaprenyl diphosphate + O16 antigen undecaprenyl diphosphate -> H+ + (O16 antigen)x3 undecaprenyl diphosphate + Undecaprenyl diphosphate | periplasm | - | - | -
O16AP3pp: O16 antigen polymerase (periplasm) | (O16 antigen)x3 undecaprenyl diphosphate + O16 antigen undecaprenyl diphosphate -> H+ + (O16 antigen)x4 undecaprenyl diphosphate + Undecaprenyl diphosphate | periplasm | - | - | -
S7PI: Sedoheptulose 7-phosphate isomerase | Sedoheptulose 7-phosphate -> D-Glycero-D-manno-heptose 7-phosphate | cytosol | 5.3.1.28 | WP_012142413.1 or WP_012144586.1 | -
GMHEPK: D-glycero-D-manno-heptose 7-phosphate kinase | ATP + D-Glycero-D-manno-heptose 7-phosphate -> ADP + D-Glycero-D-manno-heptose 1,7-bisphosphate + H+ | cytosol | - | WP_012004252.1 or WP_012143290.1 or WP_012144146.1 | -
GMHEPPA: D-glycero-D-manno-heptose 1,7-bisphosphate phosphatase | D-Glycero-D-manno-heptose 1,7-bisphosphate + H2O -> D-Glycero-D-manno-heptose 1-phosphate + Phosphate | cytosol | - | WP_012142970.1 or WP_086022446.1 | -
GMHEPAT: D-glycero-D-manno-hepose 1-phosphate adenyltransferase | ATP + D-Glycero-D-manno-heptose 1-phosphate + H+ -> ADP-D-glycero-D-manno-heptose + Diphosphate | cytosol | 2.7.7.70 | WP_012004252.1 or WP_012143290.1 or WP_012144146.1 | -
AGMHE: ADP-D-glycero-D-manno-heptose epimerase | ADP-D-glycero-D-manno-heptose -> ADP-L-glycero-D-manno-heptose | cytosol | 5.1.3.20 | WP_012142046.1 | -
UDPGDC: UDP-glucuronate C-4'' decarboxylase | NAD+ + UDP-D-glucuronate -> CO2 + NADH + UDP-4-keto-pyranose | cytosol | 1.1.1.305 | WP_012141271.1 | -
UDPKAAT: UDP-4''-ketopentose:UDP-4-amino-4-deoxy-L-arabinose aminotransferase | L-Glutamate + UDP-4-keto-pyranose <-> 2-Oxoglutarate + Uridine 5''-diphospho-{beta}-4-deoxy-4-amino-L-arabinose | cytosol | 2.6.1.87 | WP_012141273.1 or WP_012143432.1 | -
ULA4NFT: UDP-L-Ara4N formyltransferase | 10-Formyltetrahydrofolate + Uridine 5''-diphospho-{beta}-4-deoxy-4-amino-L-arabinose -> H+ + 5,6,7,8-Tetrahydrofolate + Uridine 5''-diphospho-{beta}-4-deoxy-4-formamido-L-arabinose | cytosol | 2.1.2.13 | WP_012141271.1 | -

Genes: WP_012141075.1, WP_012141076.1, WP_012141077.1, WP_012141362.1, WP_012141363.1, WP_012142046.1, WP_012143163.1, WP_012144147.1, WP_012142934.1, WP_012004252.1, WP_012143290.1, WP_012144146.1, WP_012142970.1, WP_086022446.1, WP_012004248.1, WP_012142768.1, WP_012141078.1, WP_012143784.1, WP_012141269.1, WP_012144032.1, WP_012143482.1, WP_012004243.1, WP_012141786.1, WP_012143598.1, WP_012142413.1, WP_012144586.1, WP_012143162.1, WP_012143485.1, WP_012143483.1, WP_011496723.1, WP_012141271.1, WP_012141273.1, WP_012143432.1, WP_012140765.1, WP_012141267.1, WP_012141268.1, WP_012141270.1, WP_012141061.1, WP_012141272.1, WP_012141883.1, WP_012143007.1